Organism: Zea mays P39
Source: MaizeGDB_E2P2_P39 E2P2 pathway table (computationally predicted pathway/genome database)

Reactions in order:
1. glycerone phosphate + NAD(P)H + H+ => sn-glycerol 3-phosphate + NAD(P)+ (EC 1.1.1.94)
   no enzyme is linked to this step in the database
2. an acyl-CoA + sn-glycerol 3-phosphate => a 2-lysophosphatidate + coenzyme A (EC 2.3.1.15)
   enzyme: glycerol-3-phosphate 1-O-acyltransferase, encoded by Zm00040ab005580, Zm00040ab026330, Zm00040ab051130, Zm00040ab059920, Zm00040ab067030, Zm00040ab123580, Zm00040ab135720, Zm00040ab146700, Zm00040ab157600, Zm00040ab169530, Zm00040ab184640, Zm00040ab239710, Zm00040ab308460, Zm00040ab344120, Zm00040ab370230, Zm00040ab374140, Zm00040ab382420, Zm00040ab421190
3. an acyl-CoA + a 2-lysophosphatidate => a phosphatidate + coenzyme A (EC 2.3.1.51)
   enzyme: 1-acylglycerol-3-phosphate O-acyltransferase, encoded by Zm00040ab110100, Zm00040ab122830, Zm00040ab161560, Zm00040ab177010, Zm00040ab235550, Zm00040ab310790
4. CTP + a phosphatidate + H+ => a CDP-diacylglycerol + diphosphate (EC 2.7.7.41)
   enzyme: phosphatidate cytidylyltransferase, encoded by Zm00040ab104910, Zm00040ab107180, Zm00040ab162840, Zm00040ab215430, Zm00040ab223000, Zm00040ab246050, Zm00040ab394370

Genes (31): Zm00040ab005580, Zm00040ab026330, Zm00040ab051130, Zm00040ab059920, Zm00040ab067030, Zm00040ab123580, Zm00040ab135720, Zm00040ab146700, Zm00040ab157600, Zm00040ab169530, Zm00040ab184640, Zm00040ab239710, Zm00040ab308460, Zm00040ab344120, Zm00040ab370230, Zm00040ab374140, Zm00040ab382420, Zm00040ab421190, Zm00040ab110100, Zm00040ab122830, Zm00040ab161560, Zm00040ab177010, Zm00040ab235550, Zm00040ab310790, Zm00040ab104910, Zm00040ab107180, Zm00040ab162840, Zm00040ab215430, Zm00040ab223000, Zm00040ab246050, Zm00040ab394370

The pathway described above is: CDP-diacylglycerol biosynthesis I

Identifier: PWY-5667
Synonyms: CDP-diacylglycerol biosynthesis
Pathway class: CDP-diacylglycerol Biosynthesis
Part of: phosphatidylglycerol biosynthesis II (non-plastidic)
Linked pathways: glycerone phosphate -> glycolysis I (from glucose 6-phosphate); a CDP-diacylglycerol -> cardiolipin biosynthesis I -> phosphatidylserine and phosphatidylethanolamine biosynthesis I
Evidence in the reference record: experimental

Summary (from the reference record of this pathway):
Phospholipids are important membrane components. Most of the phospholipids belong to the category of phosphoglycerides. The simplest phosphoglycerides, which are known as phosphatidates, are composed of a glycerol molecule attached to two fatty acids and one phosphate group. The carboxyl group of each fatty acid is esterified to the hydroxyl groups on carbon-1 and carbon-2 of the glycerol molecule, while the phosphate group is attached to carbon-3 by an ester link. Phosphatidates are precursors for many phosphoglycerides found in animals, plants and yeast, including a phosphatidylinositol, a phosphatidylserine, a phosphatidylethanolamine, and a cardiolipin. As part of the synthesis of these phosphoglycerides, either the phosphatidate or the modifying compound need to be activated by CTP. In some cases, the modifying compound is activated, as in the case of choline and ethanolamine, which form CDP-choline and CDP-ethanolamine, respectively. However, in the case of other compounds, such as L-serine and myo-inositol, the phosphatidate is activated first, forming a CDP-diacylglycerol, which then reacts with the modifying compound to form the phosphoglyceride. In plants, this pathway is found in the cytosol. A variant pathway, CDP-diacylglycerol biosynthesis II operates in the plastid and provides the primary source of phosphatidyl glycerol in the plastids. More information can be found in superpathway of phospholipid biosynthesis II (plants).
